Organism: Ovis aries

Ligands in cell-cell communication lists:
SEMA3A: listed by ConnectomeDB2025; inferred from the human pair; PMID 19020035
SEMA3F: listed by ConnectomeDB2025; inferred from the human pair; PMID 15721238, 25143608

Receptor: PLXNA3